L-phenylalanine degradation in Luteimonas cucumeris

Class: Amino-acid degradation. Proteins placed by automatic annotation (unreviewed entries).

Sub-pathway: acetoacetate and fumarate from L-phenylalanine
Step 1 of 6: phenylalanine 4-monooxygenase (EC 1.14.16.1). Genes: IP90_03079 (A0A562KVR9)
  (6R)-L-erythro-5,6,7,8-tetrahydrobiopterin + L-phenylalanine + O2 = (4aS,6R)-4a-hydroxy-L-erythro-5,6,7,8-tetrahydrobiopterin + L-tyrosine [RHEA:20273]
Step 4 of 6: homogentisate 1,2-dioxygenase (EC 1.13.11.5). Genes: hmgA (IP90_02132, A0A562L5U3)
  homogentisate + O2 = 4-maleylacetoacetate + H(+) [RHEA:15449]
